A KEGG organism pathway
Organism: Heliorestis convoluta (Prokaryotes > Bacteria > Clostridia > Heliorestis)
Derived from the reference map by orthology, which does not show that the pathway is active here.

Reactions:
15-cis-Phytoene => all-trans-Phytofluene. 15-cis-Phytoene + Acceptor <=> all-trans-Phytofluene + Reduced acceptor (R09692, EC 1.3.99.28, 1.3.99.29, 1.3.99.31). Catalysed by phytoene desaturase: FTV88_2648, FTV88_3059.
all-trans-Phytofluene => all-trans-zeta-Carotene. all-trans-Phytofluene + Acceptor <=> all-trans-zeta-Carotene + Reduced acceptor (R04787, EC 1.3.99.28, 1.3.99.29, 1.3.99.31). Catalysed by phytoene desaturase: FTV88_2648, FTV88_3059.
all-trans-zeta-Carotene => all-trans-Neurosporene. all-trans-zeta-Carotene + Reduced acceptor + Oxygen <=> all-trans-Neurosporene + 2 H2O + Acceptor (R04798, EC 1.3.99.26, 1.3.99.28, 1.3.99.31). Catalysed by phytoene desaturase: FTV88_2648, FTV88_3059.
all-trans-Neurosporene => Lycopene. all-trans-Neurosporene + Reduced acceptor + Oxygen <=> Lycopene + Acceptor + 2 H2O (R04800, EC 1.3.99.26, 1.3.99.31). Catalysed by phytoene desaturase: FTV88_2648, FTV88_3059.

Name of this pathway: Carotenoid biosynthesis - Heliorestis convoluta
KEGG pathway hcv00906
Class: Metabolism > Metabolism of terpenoids and polyketides
